Phosphatidylethanolamine biosynthesis in Alteriqipengyuania lutimaris

Class: Phospholipid metabolism. Proteins placed by automatic annotation (unreviewed entries).

Sub-pathway: phosphatidylethanolamine from CDP-diacylglycerol
Step 2 of 2: phosphatidylserine decarboxylase (EC 4.1.1.65). Genes: psd (DL238_12335, A0A395LMP9)
  a 1,2-diacyl-sn-glycero-3-phospho-L-serine + H(+) = a 1,2-diacyl-sn-glycero-3-phosphoethanolamine + CO2 [RHEA:20828]
